EMBL GEMs Demequina aestuarii NBRC 106260: Aromatic Compound degradation
Organism: Demequina aestuarii NBRC 106260
7 reactions and 1 gene.
The model file names no subsystems; reactions are grouped by the subsystem or pathway that their identifiers have in BiGG, VMH, KEGG or MetaCyc, so a group may be only a fragment of its pathway.

reaction | equation | compartment | EC | gene rule | PMID
BZALDH: Benzyl alcohol dehydrogenase | NAD+ + Benzyl alcohol <=> H+ + NADH + Benzaldehyde | cytosol | 1.1.1.90 | WP_062135735.1 | -
BZDH: Benzaldehyde dehydrogenase | H2O + NAD+ + Benzaldehyde => 2 H+ + NADH + Benzoate | cytosol | 1.2.1.29 | - | -
BZSCD: Benzylsuccinyl-CoA dehydrogenase | FADH2 + E-Phenylitaconyl-CoA => FAD + Benzylsuccinyl-CoA | cytosol | - | - | -
BZSCT: Benzylsuccinate CoA-transferase | Succinyl-CoA + Benzylsuccinate <=> Succinate + Benzylsuccinyl-CoA | cytosol | 2.8.3.15 | - | -
BZSS: Benzylsuccinate synthase | Fumarate + Toluene <=> Benzylsuccinate | cytosol | 4.1.99.11 | - | -
PICH: Phenylitaconyl-CoA hydratase | H2O + E-Phenylitaconyl-CoA <=> (Hydroxymethylphenyl)succinyl-CoA | cytosol | 4.2.1.- | - | -
HMPSCD: 2-[hydroxy(phenyl)methyl]-succinyl-CoA dehydrogenase | NAD+ + (Hydroxymethylphenyl)succinyl-CoA <=> H+ + NADH + O-Succinylbenzoyl-CoA | cytosol | - | - | -